Pyridoxal 5'-phosphate salvage in Alteromonas portus

Class: Cofactor metabolism. Proteins placed by automatic annotation (unreviewed entries).

Sub-pathway: pyridoxal 5'-phosphate from pyridoxine 5'-phosphate
Step 1 of 1: pyridoxal 5'-phosphate synthase (EC 1.4.3.5). Genes: pdxH (E5672_11455, A0A4U0ZA59)
  pyridoxine 5'-phosphate + O2 = pyridoxal 5'-phosphate + H2O2 [RHEA:15149]
  pyridoxamine 5'-phosphate + O2 + H2O = pyridoxal 5'-phosphate + H2O2 + NH4(+) [RHEA:15817]
